# maker-scaffold11585-snap-gene-0.23 targets

Organism: Eragrostis tef
Source: PlantRegMap
Method: promoter motif matches that lie in conserved elements or pass the FunTFBS conservation filter

Targets with a functional binding site (FunTFBS) (14):
maker-scaffold2865-augustus-gene-1.38, snap_masked-scaffold5167-abinit-gene-0.14, maker-scaffold3261-augustus-gene-0.11, maker-scaffold10713-augustus-gene-0.30, maker-scaffold686-augustus-gene-0.43, maker-scaffold17588-snap-gene-0.8, maker-scaffold3942-augustus-gene-1.40, maker-scaffold3908-augustus-gene-1.33, maker-scaffold3735-snap-gene-0.11, maker-scaffold1587-snap-gene-1.23, maker-scaffold15682-snap-gene-0.4, snap_masked-scaffold3116-abinit-gene-2.20, maker-scaffold2141-augustus-gene-0.26, maker-scaffold1452-snap-gene-0.44

Targets with a motif in a conserved element (59):
maker-scaffold10604-snap-gene-0.28 maker-scaffold7700-augustus-gene-0.31 maker-scaffold1098-augustus-gene-2.46 maker-scaffold3564-augustus-gene-0.31 maker-scaffold36-augustus-gene-1.24 maker-scaffold3312-augustus-gene-1.31 snap_masked-scaffold7012-abinit-gene-0.14 maker-scaffold9309-snap-gene-0.13 maker-scaffold10729-snap-gene-0.9 augustus_masked-scaffold2976-abinit-gene-1.0 maker-scaffold370-snap-gene-1.28 maker-scaffold4205-snap-gene-0.34 maker-scaffold974-augustus-gene-1.31 augustus_masked-scaffold12793-abinit-gene-0.0 maker-scaffold3435-augustus-gene-1.39 maker-scaffold2976-augustus-gene-1.11 augustus_masked-scaffold5645-abinit-gene-0.3 maker-scaffold2641-augustus-gene-1.21 maker-scaffold3153-augustus-gene-1.37 maker-scaffold1586-augustus-gene-0.21 maker-scaffold6788-snap-gene-0.9 maker-scaffold4252-snap-gene-0.51 maker-scaffold2972-snap-gene-0.25 maker-scaffold763-snap-gene-0.33 maker-scaffold2530-snap-gene-0.40
augustus_masked-scaffold5233-abinit-gene-1.0 maker-scaffold1091-snap-gene-0.49 maker-scaffold3872-snap-gene-0.16 maker-scaffold5199-augustus-gene-0.11 maker-scaffold3907-augustus-gene-0.28 maker-scaffold9918-augustus-gene-0.26 maker-scaffold6823-augustus-gene-1.26 augustus_masked-scaffold9590-abinit-gene-0.5 maker-scaffold7134-snap-gene-0.25 snap_masked-scaffold3494-abinit-gene-0.9 maker-scaffold2771-augustus-gene-0.9 maker-scaffold380-augustus-gene-0.32 maker-scaffold3435-augustus-gene-0.33 maker-scaffold1372-augustus-gene-1.43 maker-scaffold8859-snap-gene-0.30 snap_masked-scaffold587-abinit-gene-2.11 maker-scaffold883-augustus-gene-2.40 maker-scaffold1605-augustus-gene-1.35 augustus_masked-scaffold1062-abinit-gene-4.0 snap_masked-scaffold11078-abinit-gene-0.9 maker-scaffold1894-augustus-gene-0.35 maker-scaffold8236-snap-gene-1.12 maker-scaffold3894-augustus-gene-0.14 maker-scaffold17729-augustus-gene-0.13 maker-scaffold12799-snap-gene-0.11
maker-scaffold1301-snap-gene-0.46 maker-scaffold1033-snap-gene-0.33 maker-scaffold5041-augustus-gene-1.36 maker-scaffold4376-augustus-gene-0.11 maker-scaffold6922-snap-gene-0.32 maker-scaffold8420-snap-gene-0.55 maker-scaffold4029-snap-gene-0.15 augustus_masked-scaffold3290-abinit-gene-0.3 snap_masked-scaffold1956-abinit-gene-0.2
